Galactose metabolism in Grus americana

Class: Carbohydrate metabolism. Proteins placed by automatic annotation (unreviewed entries).

Member: aldose 1-epimerase (EC 5.1.3.3). Genes: Galm (GRUAME_R08141, A0A850U5R6)
  alpha-D-glucose = beta-D-glucose [RHEA:10264]
  alpha-D-galactose = beta-D-galactose [RHEA:28675]
Member: UDP-glucose--hexose-1-phosphate uridylyltransferase (EC 2.7.7.12). Genes: Galt (GRUAME_R08259, A0A850TKL3)
  alpha-D-galactose 1-phosphate + UDP-alpha-D-glucose = alpha-D-glucose 1-phosphate + UDP-alpha-D-galactose [RHEA:13989]
Member: UDP-glucose 4-epimerase (EC 5.1.3.2); UDP-N-acetylglucosamine 4-epimerase (EC 5.1.3.7). Genes: Gale (GRUAME_R04376, A0A850U8J1)
  UDP-alpha-D-glucose = UDP-alpha-D-galactose [RHEA:22168]
  UDP-N-acetyl-alpha-D-glucosamine = UDP-N-acetyl-alpha-D-galactosamine [RHEA:20517]
